Organism: Digitaria exilis. Proteins placed by automatic annotation (unreviewed entries).

Sub-pathway: 4-methyl-5-(2-phosphoethyl)-thiazole from 5-(2-hydroxyethyl)-4-methylthiazole
Step 1 of 1: hydroxyethylthiazole kinase (EC 2.7.1.50). Genes: HU200_057585 (A0A835AF66), HU200_046963 (A0A835ED99)
  5-(2-hydroxyethyl)-4-methylthiazole + ATP = 4-methyl-5-(2-phosphooxyethyl)-thiazole + ADP + H(+) [RHEA:24212]

Sub-pathway: thiamine diphosphate from thiamine
Step 1 of 1: thiamine diphosphokinase (EC 2.7.6.2). Genes: HU200_046947 (A0A835AVG6), HU200_024751 (A0A835C2T1), HU200_057571 (A0A835E1B1), HU200_008360 (A0A835FPG0)
  thiamine + ATP = thiamine diphosphate + AMP + H(+) [RHEA:11576]

Sub-pathway: thiamine phosphate from 4-amino-2-methyl-5-diphosphomethylpyrimidine and 4-methyl-5-(2-phosphoethyl)-thiazole
Step 1 of 1: thiamine phosphate synthase (EC 2.5.1.3); hydroxymethylpyrimidine kinase (EC 2.7.1.49). Genes: HU200_059536 (A0A835E325)
  4-methyl-5-(2-phosphooxyethyl)-thiazole + 4-amino-2-methyl-5-(diphosphooxymethyl)pyrimidine + H(+) = thiamine phosphate + diphosphate [RHEA:22328]
  2-(2-carboxy-4-methylthiazol-5-yl)ethyl phosphate + 4-amino-2-methyl-5-(diphosphooxymethyl)pyrimidine + 2 H(+) = thiamine phosphate + CO2 + diphosphate [RHEA:47848]
  2-[(2R,5Z)-2-carboxy-4-methylthiazol-5(2H)-ylidene]ethyl phosphate + 4-amino-2-methyl-5-(diphosphooxymethyl)pyrimidine + 2 H(+) = thiamine phosphate + CO2 + diphosphate [RHEA:47844]
  4-amino-5-hydroxymethyl-2-methylpyrimidine + ATP = 4-amino-2-methyl-5-(phosphooxymethyl)pyrimidine + ADP + H(+) [RHEA:23096]
Step 1 of 1: thiamine phosphate synthase (EC 2.5.1.3); hydroxymethylpyrimidine kinase (EC 2.7.1.49). Genes: HU200_019838 (A0A835F2F5)
  2-(2-carboxy-4-methylthiazol-5-yl)ethyl phosphate + 4-amino-2-methyl-5-(diphosphooxymethyl)pyrimidine + 2 H(+) = thiamine phosphate + CO2 + diphosphate [RHEA:47848]
  2-[(2R,5Z)-2-carboxy-4-methylthiazol-5(2H)-ylidene]ethyl phosphate + 4-amino-2-methyl-5-(diphosphooxymethyl)pyrimidine + 2 H(+) = thiamine phosphate + CO2 + diphosphate [RHEA:47844]
  4-methyl-5-(2-phosphooxyethyl)-thiazole + 4-amino-2-methyl-5-(diphosphooxymethyl)pyrimidine + H(+) = thiamine phosphate + diphosphate [RHEA:22328]
  4-amino-5-hydroxymethyl-2-methylpyrimidine + ATP = 4-amino-2-methyl-5-(phosphooxymethyl)pyrimidine + ADP + H(+) [RHEA:23096]

Pathway: thiamine diphosphate biosynthesis (cofactor biosynthesis) in Digitaria exilis.
